Organism: Pukyongiella litopenaei. Proteins placed by automatic annotation (unreviewed entries).

Member: thymidylate synthase (FAD) (EC 2.1.1.148). Genes: thyX (C6Y53_01630, A0A2S0MUP6)
  dUMP + (6R)-5,10-methylene-5,6,7,8-tetrahydrofolate + NADPH + H(+) = dTMP + (6S)-5,6,7,8-tetrahydrofolate + NADP(+) [RHEA:29043]

Pathway: dTTP biosynthesis (pyrimidine metabolism) in Pukyongiella litopenaei.
